A KEGG organism pathway
Organism: Leptotrichia shahii (Prokaryotes > Bacteria > Fusobacteriota > Leptotrichia)
Projected from a reference pathway through KEGG orthologs, so not all of it need apply to this organism.

Reaction sequence 1
Step 1: D-Glucose 1-phosphate => dTDP-glucose. dTTP + D-Glucose 1-phosphate <=> Diphosphate + dTDP-glucose (R02328, EC 2.7.7.24). Catalysed by glucose-1-phosphate thymidylyltransferase: rmlA (JCM16776_1899).
Step 2: dTDP-glucose => dTDP-4-oxo-6-deoxy-D-glucose. dTDP-glucose <=> dTDP-4-oxo-6-deoxy-D-glucose + H2O (R06513, EC 4.2.1.46). Catalysed by dTDP-glucose 4,6-dehydratase: JCM16776_0102.
Step 3: dTDP-4-oxo-6-deoxy-D-glucose <=> dTDP-4-dehydro-beta-L-rhamnose (R06514, EC 5.1.3.13). Catalysed by dTDP-4-dehydrorhamnose 3,5-epimerase: rfbC (JCM16776_0101).
Step 4: dTDP-4-dehydro-beta-L-rhamnose => dTDP-L-rhamnose. dTDP-L-rhamnose + NADP+ <=> dTDP-4-dehydro-beta-L-rhamnose + NADPH + H+ (R02777, EC 1.1.1.133). Catalysed by dTDP-4-dehydrorhamnose reductase: JCM16776_1893.

This pathway is Polyketide sugar unit biosynthesis - Leptotrichia shahii.
KEGG pathway lsz00523
Class: Metabolism > Metabolism of terpenoids and polyketides

Modules complete in this genome
  dTDP-L-Rha biosynthesis, Glc-1P => dTDP-L-Rha (M00793)
